Nguyenibacter vanlangensis HBCM 1154

Carbohydrate-active enzymes of this genome, by CAZy family (locus or protein name [GenBank protein]).
Taxonomy ID: 1216886
Lineage: cellular organisms; Bacteria; Pseudomonadati; Pseudomonadota; Alphaproteobacteria; Acetobacterales; Acetobacteraceae; Nguyenibacter
Glycoside Hydrolases (GH) in 44 proteins; GlycosylTransferases (GT) in 53 proteins; Carbohydrate Esterases (CE) in 4 proteins; Carbohydrate-Binding Modules (CBM) in 3 proteins

GH3
  AAC691_05015 [XAE43803.1]
  AAC691_10535 [XAE44817.1]
  AAC691_08650 [XAE44477.1]
GH5
  AAC691_05735 [XAE43932.1]
GH8
  AAC691_04300 [XAE43674.1]
GH13
  AAC691_11355 [XAE45040.1]
  AAC691_16530 (TreY) [XAE41866.1]
GH15
  AAC691_11470 [XAE40960.1]
  AAC691_00970 [XAE43089.1]
GH16
  AAC691_20060 [XAE42515.1]
  AAC691_05495 [XAE43885.1]
GH20
  AAC691_11835 [XAE41022.1]
  AAC691_13170 [XAE41256.1]
GH23
  AAC691_08520 [XAE44455.1]
  AAC691_09175 [XAE44579.1]
  AAC691_00195 [XAE42947.1]
  AAC691_19240 [XAE42365.1]
  AAC691_12545 [XAE41148.1]
  AAC691_02615 [XAE43372.1]
  AAC691_05010 [XAE43802.1]
  AAC691_15160 [XAE41615.1]
  AAC691_08830 [XAE44511.1]
GH31
  AAC691_08655 [XAE44478.1]
  AAC691_11545 [XAE40974.1]
GH32
  AAC691_06475 [XAE44074.1]
  AAC691_13605 [XAE41339.1]
GH36
  AAC691_11540 [XAE40973.1]
GH37
  AAC691_18855 (TreF) [XAE42294.1]
GH68
  AAC691_06780 [XAE44134.1]
  AAC691_06480 [XAE44075.1]
GH77
  AAC691_16525 (MalQ) [XAE45106.1]
GH102
  AAC691_03440 [XAE43520.1]
GH103
  AAC691_02145 [XAE43291.1]
GH104
  AAC691_15495 [XAE41680.1]
GH133
  AAC691_17685 [XAE42079.1]
GH144
  AAC691_10180 [XAE44750.1]
GH176
  AAC691_15175 [XAE41618.1]
GH186
  AAC691_09650 [XAE44654.1]
GHnc
  AAC691_16255 [XAE41816.1]
  AAC691_17680 [XAE42078.1]
  AAC691_06470 [XAE44073.1]
GT2
  AAC691_19010 [XAE42324.1]
  AAC691_04285 (BcsA) [XAE43671.1]
  AAC691_13840 [XAE45067.1]
  AAC691_10685 [XAE44841.1]
  AAC691_06285 [XAE44036.1]
  AAC691_22175 [XAE42899.1]
  AAC691_05120 [XAE43820.1]
  AAC691_05760 [XAE43937.1]
  AAC691_05605 [XAE43906.1]
  AAC691_09645 (MdoH) [XAE44653.1]
  AAC691_05590 [XAE43903.1]
  AAC691_05730 [XAE43931.1]
  AAC691_13960 [XAE45072.1]
GT2+GT2
  AAC691_06295 (fragment) [XAE44038.1]
GT2+GT4
  AAC691_10675 [XAE44839.1]
  AAC691_05150 [XAE43825.1]
GT4
  AAC691_05580 [XAE43901.1]
  AAC691_18790 [XAE42282.1]
  AAC691_18980 [XAE42318.1]
  AAC691_21195 [XAE45156.1]
  AAC691_11785 [XAE41013.1]
  AAC691_05550 [XAE43895.1]
  AAC691_05070 [XAE43814.1]
  AAC691_15685 [XAE41717.1]
  AAC691_01435 [XAE43165.1]
  AAC691_05050 [XAE43810.1]
  AAC691_04965 [XAE43793.1]
  AAC691_05785 [XAE43942.1]
  AAC691_05755 [XAE43936.1]
  AAC691_05075 [XAE43815.1]
  AAC691_04900 [XAE43781.1]
  AAC691_04465 [XAE43703.1]
  AAC691_19825 [XAE42474.1]
GT5
  AAC691_16505 (GlgA) [XAE41862.1]
GT9
  AAC691_15690 [XAE41718.1]
  AAC691_21190 (fragment) [XAE45155.1]
GT19
  AAC691_21170 (LpxB) [XAE42722.1]
GT20
  AAC691_09520 [XAE44630.1]
GT21
  AAC691_19215 (HpnI) [XAE42361.1]
GT26
  AAC691_05775 [XAE43940.1]
GT28
  AAC691_21695 (MurG) [XAE42811.1]
GT30
  AAC691_21305 [XAE42743.1]
GT32
  AAC691_16570 [XAE41874.1]
GT35
  AAC691_06935 (GlgP) (fragment) [XAE44162.1]
GT51
  AAC691_14970 [XAE41583.1]
GT70
  AAC691_05750 [XAE43935.1]
GT87
  AAC691_10740 [XAE44851.1]
GT107
  AAC691_05060 [XAE43812.1]
GT119
  AAC691_04720 (RodA) [XAE43748.1]
  AAC691_21700 [XAE42812.1]
GTnc
  AAC691_05585 (fragment) [XAE43902.1]
CE4
  AAC691_09785 [XAE44679.1]
  AAC691_03095 (PuuE) [XAE43458.1]
CE9
  AAC691_11830 (NagA) [XAE45050.1]
CE11
  AAC691_21660 (LpxC) [XAE42804.1]
CBM48+GH13
  AAC691_16520 (TreZ) [XAE41865.1]
  AAC691_16510 (GlgB) [XAE41863.1]
  AAC691_16515 (GlgX) [XAE41864.1]